UDP-alpha-D-xylose biosynthesis in Burkholderia mallei ATCC 23344

Class: Nucleotide-sugar biosynthesis. Proteins placed by automatic annotation (unreviewed entries).

Other members. Genes: BMAA1978 (A0A0H2W9W1)
